L-cysteine biosynthesis in Geomesophilobacter sediminis

Class: Amino-acid biosynthesis. Proteins placed by automatic annotation (unreviewed entries).

Sub-pathway: L-cysteine from L-serine
Step 1 of 2: serine O-acetyltransferase (EC 2.3.1.30). Genes: cysE (JFN93_04460, A0A8J7LUP2)
  L-serine + acetyl-CoA = O-acetyl-L-serine + CoA [RHEA:24560]
Step 2 of 2: cysteine synthase (EC 2.5.1.47). Genes: cysK (JFN93_02890, A0A8J7IW68), cysK (JFN93_06410, A0A8J7J161), cysK (JFN93_06670, A0A8J7JL08), cysK (JFN93_25070, A0A8J7M3F4), JFN93_22035 (A0A8J7S874)
  O-acetyl-L-serine + hydrogen sulfide = L-cysteine + acetate [RHEA:14829]
